Other Amino Acid Metabolism in Maribacter arcticus DSM 23546
Subsystem of EMBL GEMs Maribacter arcticus DSM 23546, a genome-scale metabolic model of Maribacter arcticus DSM 23546. It holds 3 reactions and 2 genes.
The model file names no subsystems; reactions are grouped by the subsystem or pathway that their identifiers have in BiGG, VMH, KEGG or MetaCyc, so a group may be only a fragment of its pathway.

1. Choline dehydrogenase, EC 1.1.1.1
   Choline + NAD+ -> Betaine aldehyde + H+ + NADH  (cytosol)

2. D amino acid oxidase, EC 1.4.3.3
   D-Alanine + H2O + O2 -> Hydrogen peroxide + Ammonium + Pyruvate  (cytosol)
   Genes: WP_079514187.1

3. G glutamyltransferase, EC 2.3.2.2
   L-Alanine + Reduced glutathione -> Cys-Gly + 5 L Glutamyl L alanine  (cytosol)
   Genes: WP_079513525.1

Genes: WP_079514187.1, WP_079513525.1